Pantothenate/CoA biosynthesis in Methylophaga nitratireducenticrescens JAM1

Genome GCF_000260985.4 (Gammaproteobacteria); 7 of 13 orthologous groups present.

- PanB, Ketopantoate hydroxymethyltransferase (COG0413; EC 2.1.2.11): Q7A_RS11075 (WP_014707446.1, 264 aa)
- PanD, Aspartate 1-decarboxylase (COG0853; EC 4.1.1.11): Q7A_RS11065 (WP_014707444.1, 126 aa)
- GadA, Aspartate 1-decarboxylase (COG0076; EC 4.1.1.11): Q7A_RS00255 (WP_014705291.1, 393 aa)
- PanC, Pantothenate synthetase (pantoate--beta-alanine ligase, AMP-forming) (COG0414; EC 6.3.2.1): Q7A_RS11070 (WP_014707445.1, 284 aa)
- CoaBC, Phosphopantothenoylcysteine synthetase (COG0452; EC 4.1.1.36;EC 6.3.2.5): Q7A_RS14475 (WP_014707585.1, 406 aa)
- CoaD, Phosphopantetheine adenylyltransferase (COG0669; EC 2.7.7.3): Q7A_RS06200 (WP_014706482.1, 165 aa)
- CoaE, Dephospho-CoA kinase (COG0237; EC 2.7.1.24): Q7A_RS03030 (WP_014705864.1, 202 aa)
Not found in this genome: PanE (COG1893), aPPS (COG1701), CoaA (COG1072), PanK (COG5146), PoK (COG1829), CAB4 (COG1019)
